MapMan bin: RNA biosynthesis > transcriptional regulation > Homeobox  transcription factor superfamily > transcription factor (KNOX)
Species: Punica granatum
Database: MapMan bin assignment (PLAZA 5.0)
Identifier: 15.5.3.4
Parent bin: RNA biosynthesis > transcriptional regulation > Homeobox  transcription factor superfamily

Genes assigned to this bin (7):
PGR083G0232, PGR044G1766, PGR031G1015, PGR031G0683, PGR044G2671, PGR004G1732, PGR119G0092
